Organism: Sulfurimonas lithotrophica. Proteins placed by automatic annotation (unreviewed entries).

Member: 6-carboxytetrahydropterin synthase (EC 4.1.2.50). Genes: FJR48_11090 (A0A5P8P3H1)
  7,8-dihydroneopterin 3'-triphosphate + H2O = 6-carboxy-5,6,7,8-tetrahydropterin + triphosphate + acetaldehyde + 2 H(+) [RHEA:27966]
Member: 7-carboxy-7-deazaguanine synthase (EC 4.3.99.3). Genes: queE (FJR48_11095, A0A5P8P3I7)
  6-carboxy-5,6,7,8-tetrahydropterin + H(+) = 7-carboxy-7-carbaguanine + NH4(+) [RHEA:27974]
Member: 7-cyano-7-deazaguanine synthase (EC 6.3.4.20). Genes: queC (FJR48_05885, A0A5P8P0P3)
  7-carboxy-7-carbaguanine + NH4(+) + 2 ATP = 7-cyano-7-carbaguanine + 2 AMP + 2 diphosphate + 2 H(+) [RHEA:27982]

Pathway: 7-cyano-7-deazaguanine biosynthesis (purine metabolism) in Sulfurimonas lithotrophica.
